# Chrnb4
Organism: Mus musculus (translated from human by orthology)
Evidence: text mining, prediction, high-throughput screens or automatic expansion of pathway diagrams; not curated as such by hand
Identifier: Q8R493
Protein name: Neuronal acetylcholine receptor subunit beta-4

Text-mined or predicted regulation:
Transcription factors without a cited paper, each regulates transcription of Chrnb4: Ctcf, Egr1, Hnf4a, Prdm14, Stat1, Tfap2c [PAZAR, DoRothEA confidence D]; Satb1 [ReMap, DoRothEA confidence D]